γ-glutamyl cycle

Organism: Cucumis sativus
Source: CucumberCyc enzyme list, placed on PMN pathways by enzyme name (computationally predicted pathway/genome database)

Identifier: PWY-4041
Synonyms: glutathione metabolism
Pathway class: Reductant Biosynthesis
Sub-pathways: glutathione biosynthesis
Evidence in the reference record: computational

Summary (from the reference record of this pathway):
General background: The γ-glutamyl cycle has long been regarded as a glutathione-dependent amino acid transport system across membranes into cells such as L-cysteine, L-methionine, and L-glutamine [PMID 5274454]. Others have considered the cycle as a producer of extracellular signals, i.e. gamma-glutamyl amino acids, that are converted, for example to 5-oxoproline, which activates uptake and/or metabolism of amino acids [PMID 2575355]. In either case it has been demonstrated that the γ-glutamyl cycle links the intracellular glutathione biosynthesis and the consumption of glutathione, which represents the major thiol and reductant in eukaryotic organisms. About the pathway: The first step in the cycle comprises the formation of γ-glutamyl amino acids by cleaving the γ-peptide bond between glutamate and cysteine. The enzyme(s), i.e. γ-glutamyltransferase (GGT - syn. γ-glutamyl transpeptidase, EC 2.3.2.2) has been identified and partially characterized in Arabidopsis thaliana. It has been shown that the two identified genes encoding GGT are differentially expressed indicating variant functions in special tissues [PMID 17316175]. The following steps catalyzed by γ-glutamylcyclotransferase and 5-oxoprolinase producing 5-oxoproline and L-glutamate, respectively. Those enzymes have not yet been characterized in Arabidopsis, but have been shown to be present in plants [PMID 9601076] [PMID 7445678] [PMID 16660609] [PMID 11302195]. The final steps to close the cycle are carried out by glutamate-cysteine ligase and glutathione-synthase. The formation of the amide linkage between cycsteine and glutamate is catalyzed by the glutamate-cysteine ligase; the reaction has been regarded as rate-limiting step in the formation of glutathione and was characterized in Arabidopsis thaliana [PMID 1112810] [PMID 7937837]. Glutathione synthetase is a physiological dimer and catalyzes the ATP-dependent conversion of L-γ-glutamylcysteine to glutathione. The enzyme has been found and characterized in Arabidopsis confirming its molecular function by recombinant expressed protein and functional complementation of glutathione synthase deficient heterologous organisms [PMID 8612643] [PMID 8914526] [PMID 15302873].

Steps:
1. L-cysteinylglycine + H2O => L-cysteine + glycine (EC 3.4.13.18; RXN-6622)
   no enzyme is linked to this step in the database
   follows step 5
2. 5-oxo-L-proline + 2 H2O + ATP => H+ + L-glutamate + phosphate + ADP (EC 3.5.2.9; 5-OXOPROLINASE-ATP-HYDROLYSING-RXN)
   enzyme: 5-oxoprolinase, encoded by Cucsa.135110
   follows step 6
[glutathione biosynthesis]
3. L-glutamate + L-cysteine + ATP => γ-L-glutamyl-L-cysteine + ADP + phosphate + H+ (EC 6.3.2.2; GLUTCYSLIG-RXN)
   no enzyme is linked to this step in the database
4. glycine + γ-L-glutamyl-L-cysteine + ATP => glutathione + ADP + phosphate + H+ (EC 6.3.2.3; GLUTATHIONE-SYN-RXN)
   enzyme: glutathione synthetase, encoded by Cucsa.163590
5. glutathione + a proteinogenic amino acid => an α-(γ-L-glutamyl)-L-amino acid + L-cysteinylglycine (EC 2.3.2.2; RXN-6601)
   enzyme: gamma-glutamyltranspeptidase, encoded by Cucsa.116820, Cucsa.394480, Cucsa.104720, Cucsa.286390, Cucsa.286410
6. an α-(γ-L-glutamyl)-L-amino acid => an L-amino acid + 5-oxo-L-proline (EC 4.3.2.9; GAMMA-GLUTAMYLCYCLOTRANSFERASE-RXN)
   no enzyme is linked to this step in the database

Genes (7): Cucsa.135110, Cucsa.163590, Cucsa.116820, Cucsa.394480, Cucsa.104720, Cucsa.286390, Cucsa.286410
